MapMan bin: Vesicle trafficking > endocytic trafficking > Retromer-mediated protein recycling > Retromer complex > component VPS26c
Species: Brassica rapa
Database: MapMan bin assignment (PLAZA 5.0)
Identifier: 22.4.2.1.4
Parent bin: Vesicle trafficking > endocytic trafficking > Retromer-mediated protein recycling > Retromer complex

Genes assigned to this bin (1):
- BraA06t23646Z
